Organism: Emergomyces pasteurianus Ep9510. Proteins placed by automatic annotation (unreviewed entries).

Member: enoyl-CoA hydratase 2 (EC 4.2.1.119); (3R)-hydroxyacyl-CoA dehydrogenase (EC 1.1.1.n12). Genes: AJ78_05358 (A0A1J9PCP4)
  a (3R)-3-hydroxyacyl-CoA = a (2E)-enoyl-CoA + H2O [RHEA:26526]
  a (3R)-3-hydroxyacyl-CoA + NAD(+) = a 3-oxoacyl-CoA + NADH + H(+) [RHEA:32711]
Other members. Genes: AJ78_08855 (A0A1J9PPZ5)

Pathway: fatty acid beta-oxidation (lipid metabolism) in Emergomyces pasteurianus Ep9510.
